MapMan bin: RNA processing > RNA modification > tRNA methylation > TRM7-TRM732/TRM734 tRNA cytidine/guanosine-methyltransferase complex
Species: Actinidia chinensis
Database: MapMan bin assignment (PLAZA 5.0)
Identifier: 16.5.7.2
Parent bin: RNA processing > RNA modification > tRNA methylation
Child terms with annotated genes: RNA processing > RNA modification > tRNA methylation > TRM7-TRM732/TRM734 tRNA cytidine/guanosine-methyltransferase complex > component TRM7 (1); RNA processing > RNA modification > tRNA methylation > TRM7-TRM732/TRM734 tRNA cytidine/guanosine-methyltransferase complex > component TRM732 (1); RNA processing > RNA modification > tRNA methylation > TRM7-TRM732/TRM734 tRNA cytidine/guanosine-methyltransferase complex > component TRM734 (1)

RNA processing > RNA modification > tRNA methylation > TRM7-TRM732/TRM734 tRNA cytidine/guanosine-methyltransferase complex > component TRM7 (1):
Actinidia01106

RNA processing > RNA modification > tRNA methylation > TRM7-TRM732/TRM734 tRNA cytidine/guanosine-methyltransferase complex > component TRM732 (1):
- Actinidia06086

RNA processing > RNA modification > tRNA methylation > TRM7-TRM732/TRM734 tRNA cytidine/guanosine-methyltransferase complex > component TRM734 (1):
- Actinidia21354
